Organism: Cucumis sativus L.
Source: MapMan bin assignment (PLAZA 5.0)

Genes assigned to this bin (1):
- CsaV3_7G001350

MapMan bin: Protein modification > lipidation > glycophosphatidylinositol (GPI) anchor addition > GPI pre-assembly > mannosyltransferase-I complex > alpha-1,4-mannosyltransferase component PIG-M
Identifier: 18.3.4.1.3.1
Parent bin: Protein modification > lipidation > glycophosphatidylinositol (GPI) anchor addition > GPI pre-assembly > mannosyltransferase-I complex
